Organism: Yersinia thracica. Proteins placed by automatic annotation (unreviewed entries).

Sub-pathway: KDO(2)-lipid A from CMP-3-deoxy-D-manno-octulosonate and lipid IV(A)
Step 3 of 4: Kdo2-lipid IVA acyltransferase (EC 2.3.1.241). Genes: htrB_1 (ERS008472_03232, A0A0T9QGX4)
  an alpha-Kdo-(2->4)-alpha-Kdo-(2->6)-lipid IVA + a fatty acyl-[ACP] = an alpha-Kdo-(2->4)-alpha-Kdo-(2->6)-(acyl)-lipid IVA + holo-[ACP] [RHEA:69396]
Step 4 of 4: acyl-Kdo2-lipid IVA acyltransferase (EC 2.3.1.243). Genes: msbB (ERS008472_01539, A0A0T9P5X4)
  an alpha-Kdo-(2->4)-alpha-Kdo-(2->6)-(acyl)-lipid IVA + a fatty acyl-[ACP] = an alpha-Kdo-(2->4)-alpha-Kdo-(2->6)-lipid A + holo-[ACP] [RHEA:69400]

Not placed at a step:
Other members. Genes: acpP (ERS008472_03258, A0A0T9QI36)

Pathway: KDO(2)-lipid A biosynthesis (glycolipid biosynthesis) in Yersinia thracica.
